Caprolactam degradation - Porphyrobacter sp. LM 6
KEGG pathway porl00930
Organism: Porphyrobacter sp. LM 6 (Prokaryotes > Bacteria > Alphaproteobacteria > Porphyrobacter)
The steps and any description are KEGG's general ones. This genome's genes are matched to them by orthology.
Class: Metabolism > Xenobiotics biodegradation and metabolism

## Reactions
Adipyl-CoA => 5-Carboxy-2-pentenoyl-CoA. Adipyl-CoA + FAD <=> 5-Carboxy-2-pentenoyl-CoA + FADH2 (R06943, EC 1.3.99.-). Catalysed by acyl-CoA dehydrogenase: BG023_11592.
5-Carboxy-2-pentenoyl-CoA => (3S)-3-Hydroxyadipyl-CoA. 5-Carboxy-2-pentenoyl-CoA + H2O <=> (3S)-3-Hydroxyadipyl-CoA (R06942, EC 4.2.1.17). Catalysed by enoyl-CoA hydratase: BG023_1174.

## Compounds on the reference map, across all species
Cyclohexanone; Cyclohexylamine; Cyclohexanol; 2-Hydroxycyclohexan-1-one; N-(6-Aminohexanoyl)-6-aminohexanoate; epsilon-Caprolactone; 3-Oxoadipyl-CoA; 6-Aminohexanoate; Cyclohexylsulfamate; 6-Hydroxyhexan-6-olide; trans-1,2-Cyclohexanediol; 1,8-Diazacyclotetradecane-2,9-dione; Adipate semialdehyde; 6-Hydroxyhexanoic acid; Adipate; Cyclohexane-1,2-dione; epsilon-Caprolactam; Cyclohexane; N-Cyclohexylformamide; Cyclohexyl isocyanide; cis-1,2-Cyclohexanediol; Adipyl-CoA; 5-Carboxy-2-pentenoyl-CoA; (3S)-3-Hydroxyadipyl-CoA; [N-(6-Aminohexanoyl)]n; 6-Aminohexanoate cyclic oligomer

## Related pathways
Benzoate degradation
